Pathway: Thiamine metabolism - Ischnura elegans (blue-tailed damselfly)
KEGG pathway iel00730
Organism: Ischnura elegans (blue-tailed damselfly) (Eukaryotes > Animals > Insects > other Insecta)
The steps and any description are KEGG's general ones. This genome's genes are matched to them by orthology.
Class: Metabolism > Metabolism of cofactors and vitamins

## Reactions
  Thiamin monophosphate => Thiamine. Thiamin monophosphate + H2O <=> Thiamine + Orthophosphate (R02135, EC 3.1.3.1, 3.1.3.2). Catalysed by alkaline phosphatase: 124157912, 124158481, 124158539, 124158757, 124158765, 124170864, 124159096, 124159610; low molecular weight phosphotyrosine protein phosphatase: 124170939.
  Thiamine => Thiamin diphosphate. ATP + Thiamine <=> AMP + Thiamin diphosphate (R00619, EC 2.7.6.2). Catalysed by thiamine pyrophosphokinase: LOC124159819 (124159819).
  Thiamin diphosphate => Thiamin monophosphate. Thiamin diphosphate + H2O <=> Thiamin monophosphate + Orthophosphate (R00615, EC 3.6.1.15). Catalysed by nucleoside-triphosphatase: 124167824.
  Thiamin diphosphate => Thiamin triphosphate. Thiamin diphosphate + ADP <=> Thiamin triphosphate + AMP (R11319, EC 2.7.4.3). Catalysed by adenylate kinase: Ak2 (124154034), 124165443, 124166454.
  [Enzyme]-cysteine + L-Cysteine => [Enzyme]-S-sulfanylcysteine. [Enzyme]-cysteine + L-Cysteine <=> [Enzyme]-S-sulfanylcysteine + L-Alanine (R07460, EC 2.8.1.7). Catalysed by cysteine desulfurase: 124169684.
